MapMan bin: Cell wall organisation > cutin and suberin > cuticular lipid formation > acyl-reduction pathway > fatty acyl CoA reductase
Species: Avicennia marina
Database: MapMan bin assignment (PLAZA 5.0)
Identifier: 21.9.1.6.1
Parent bin: Cell wall organisation > cutin and suberin > cuticular lipid formation > acyl-reduction pathway

Genes assigned to this bin (3):
- MSTRG.17712
- MSTRG.21049
- MSTRG.18746
